Glutathione metabolism in Streptomyces rubellomurinus

Class: Sulfur metabolism. Proteins placed by automatic annotation (unreviewed entries).

Member: gamma-glutamyltransferase (EC 2.3.2.2); glutathione gamma-glutamate hydrolase (EC 3.4.19.13). Genes: VM95_34400 (A0A0F2T7H0)
  an N-terminal (5-L-glutamyl)-[peptide] + an alpha-amino acid = 5-L-glutamyl amino acid + an N-terminal L-alpha-aminoacyl-[peptide] [RHEA:23904]
  an S-substituted glutathione + H2O = an S-substituted L-cysteinylglycine + L-glutamate [RHEA:59468]
  glutathione + H2O = L-cysteinylglycine + L-glutamate [RHEA:28807]
